Organism: Chenopodium quinoa
Source: MapMan bin assignment (MapMan store resource 546)

Factor (6):
aur62006610-ra, aur62037783-ra, aur62023744-ra, aur62002441-ra, aur62042322-ra, aur62000262-ra

MapMan bin: Protein biosynthesis > organelle machinery > mitochondrial ribosome biogenesis > mitochondrial ribosome docking
Identifier: 17.6.1.1
Parent bin: Protein biosynthesis > organelle machinery > mitochondrial ribosome biogenesis
Child terms with annotated genes: Protein biosynthesis > organelle machinery > mitochondrial ribosome biogenesis > mitochondrial ribosome docking > ribosome docking factor (MDM38) (6)
